Organism: Acer truncatum
Source: MapMan bin assignment (PLAZA 5.0)

Genes assigned to this bin (2):
- Atru.chr10.312
- Atru.chr8.353

MapMan bin: Protein homeostasis > ubiquitin-proteasome system > 26S proteasome > 20S core particle > alpha-type components > component alpha type-3
Identifier: 19.2.5.1.1.3
Parent bin: Protein homeostasis > ubiquitin-proteasome system > 26S proteasome > 20S core particle > alpha-type components
